A KEGG organism pathway
Organism: Phototrophicus methaneseepsis (Prokaryotes > Bacteria > Chloroflexota > Phototrophicus)
The steps and any description are KEGG's general ones. This genome's genes are matched to them by orthology.

## Reaction sequence 1
1) beta-D-Glucose 6-phosphate => D-Glucono-1,5-lactone 6-phosphate. beta-D-Glucose 6-phosphate + NADP+ <=> D-Glucono-1,5-lactone 6-phosphate + NADPH + H+ (R02736, EC 1.1.1.363, 1.1.1.49). Catalysed by glucose-6-phosphate 1-dehydrogenase: zwf (G4Y79_17020). Alternatively: beta-D-Glucose 6-phosphate + NAD+ <=> D-Glucono-1,5-lactone 6-phosphate + NADH + H+ (R10907, EC 1.1.1.363). Catalysed by glucose-6-phosphate 1-dehydrogenase: zwf.
2) D-Glucono-1,5-lactone 6-phosphate => 6-Phospho-D-gluconate. D-Glucono-1,5-lactone 6-phosphate + H2O <=> 6-Phospho-D-gluconate (R02035, EC 3.1.1.31). Catalysed by 6-phosphogluconolactonase: pgl (G4Y79_17025).
3) 6-Phospho-D-gluconate => D-Ribulose 5-phosphate. 6-Phospho-D-gluconate + NADP+ <=> D-Ribulose 5-phosphate + CO2 + NADPH + H+ (R01528, EC 1.1.1.44). Catalysed by 6-phosphogluconate dehydrogenase: gndA (G4Y79_16450), gnd (G4Y79_17015). Alternatively: 6-Phospho-D-gluconate + NAD+ <=> D-Ribulose 5-phosphate + CO2 + NADH + H+ (R10221, EC 1.1.1.343). Catalysed by 6-phosphogluconate dehydrogenase: gndA, gnd.
4) D-Ribulose 5-phosphate <=> D-Xylulose 5-phosphate (R01529, EC 5.1.3.1). Catalysed by ribulose-phosphate 3-epimerase: G4Y79_12570.
5) From the product of step 3: D-Ribulose 5-phosphate <=> D-Ribose 5-phosphate. D-Ribose 5-phosphate <=> D-Ribulose 5-phosphate (R01056, EC 5.3.1.6). Catalysed by ribose 5-phosphate isomerase B: rpiB (G4Y79_08175).
6) D-Ribose 5-phosphate + D-Xylulose 5-phosphate <=> Sedoheptulose 7-phosphate + D-Glyceraldehyde 3-phosphate. Sedoheptulose 7-phosphate + D-Glyceraldehyde 3-phosphate <=> D-Ribose 5-phosphate + D-Xylulose 5-phosphate (R01641, EC 2.2.1.1). Catalysed by transketolase: tkt (G4Y79_08660), G4Y79_10055, G4Y79_10060.
7) Sedoheptulose 7-phosphate + D-Glyceraldehyde 3-phosphate <=> D-Erythrose 4-phosphate + D-Fructose 6-phosphate (R08575, EC 2.2.1.2). Catalysed by transaldolase: tal (G4Y79_06540); transaldolase / glucose-6-phosphate isomerase: G4Y79_08170.
8) D-Erythrose 4-phosphate + D-Xylulose 5-phosphate <=> D-Fructose 6-phosphate + D-Glyceraldehyde 3-phosphate. D-Fructose 6-phosphate + D-Glyceraldehyde 3-phosphate <=> D-Erythrose 4-phosphate + D-Xylulose 5-phosphate (R01067, EC 2.2.1.1). Catalysed by transketolase: tkt, G4Y79_10055, G4Y79_10060.
9) D-Fructose 6-phosphate <=> alpha-D-Glucose 6-phosphate. alpha-D-Glucose 6-phosphate <=> D-Fructose 6-phosphate (R13199, EC 5.3.1.9). Catalysed by transaldolase / glucose-6-phosphate isomerase: G4Y79_08170.
10) alpha-D-Glucose 6-phosphate <=> beta-D-Glucose 6-phosphate (R02739, EC 5.3.1.9). Catalysed by transaldolase / glucose-6-phosphate isomerase: G4Y79_08170.

## Further reactions
- D-Fructose 6-phosphate => D-Fructose 1,6-bisphosphate. ATP + D-Fructose 6-phosphate <=> ADP + D-Fructose 1,6-bisphosphate (R00756, EC 2.7.1.11). Catalysed by 6-phosphofructokinase 1: pfkA (G4Y79_19525); 6-phosphofructokinase 2: G4Y79_02155; ATP-dependent phosphofructokinase / diphosphate-dependent phosphofructokinase: G4Y79_04220.
- D-Fructose 1,6-bisphosphate <=> D-Glyceraldehyde 3-phosphate. D-Fructose 1,6-bisphosphate <=> Glycerone phosphate + D-Glyceraldehyde 3-phosphate (R01068, EC 4.1.2.13). Catalysed by fructose-bisphosphate aldolase, class I: G4Y79_24425.
- 2-Dehydro-3-deoxy-6-phospho-D-gluconate <=> D-Glyceraldehyde 3-phosphate + Pyruvate (R05605, EC 4.1.2.14). Catalysed by 2-dehydro-3-deoxyphosphogluconate aldolase / (4S)-4-hydroxy-2-oxoglutarate aldolase: G4Y79_11805, G4Y79_20030.
- D-Ribose 5-phosphate <=> 5-Phospho-alpha-D-ribose 1-diphosphate. ATP + D-Ribose 5-phosphate <=> AMP + 5-Phospho-alpha-D-ribose 1-diphosphate (R01049, EC 2.7.6.1). Catalysed by ribose-phosphate pyrophosphokinase: G4Y79_10045, G4Y79_19585.
- 2-Dehydro-3-deoxy-D-gluconate => 2-Dehydro-3-deoxy-6-phospho-D-gluconate. ATP + 2-Dehydro-3-deoxy-D-gluconate <=> ADP + 2-Dehydro-3-deoxy-6-phospho-D-gluconate (R01541, EC 2.7.1.45). Catalysed by 2-dehydro-3-deoxygluconokinase: G4Y79_00655.
- D-Fructose 6-phosphate <=> D-Fructose 1,6-bisphosphate. Diphosphate + D-Fructose 6-phosphate <=> Orthophosphate + D-Fructose 1,6-bisphosphate (R00764, EC 2.7.1.90). Catalysed by ATP-dependent phosphofructokinase / diphosphate-dependent phosphofructokinase: G4Y79_04220.
- D-Fructose 1,6-bisphosphate => D-Fructose 6-phosphate. D-Fructose 1,6-bisphosphate + H2O <=> D-Fructose 6-phosphate + Orthophosphate (R00762, EC 3.1.3.11). Catalysed by fructose-1,6-bisphosphatase I: fbp (G4Y79_00280).
- alpha-D-Glucose 6-phosphate <=> beta-D-Fructose 6-phosphate (R02740, EC 5.3.1.9). Catalysed by transaldolase / glucose-6-phosphate isomerase: G4Y79_08170.
- D-Gluconic acid => 6-Phospho-D-gluconate. ATP + D-Gluconic acid <=> ADP + 6-Phospho-D-gluconate (R01737, EC 2.7.1.12). Catalysed by gluconokinase: G4Y79_00700.
- D-Gluconic acid => 2-Keto-D-gluconic acid. D-Gluconic acid + FAD <=> 2-Keto-D-gluconic acid + FADH2 (R01741, EC 1.1.99.3). Catalysed by gluconate 2-dehydrogenase alpha chain: G4Y79_18885; gluconate 2-dehydrogenase gamma chain: G4Y79_18890.
- D-Glucono-1,5-lactone => D-Gluconic acid. D-Glucono-1,5-lactone + H2O <=> D-Gluconic acid (R01519, EC 3.1.1.17). Catalysed by gluconolactonase: G4Y79_07345.
- alpha-D-Ribose 1-phosphate <=> D-Ribose 5-phosphate (R01057, EC 5.4.2.2). Catalysed by phosphomannomutase / phosphoglucomutase: G4Y79_18225.
- beta-D-Glucose <=> D-Glucono-1,5-lactone. beta-D-Glucose + NAD+ <=> D-Glucono-1,5-lactone + NADH + H+ (R01520, EC 1.1.1.47). Catalysed by glucose 1-dehydrogenase: G4Y79_08425.
- beta-D-Glucose <=> D-Glucono-1,5-lactone. beta-D-Glucose + NADP+ <=> D-Glucono-1,5-lactone + NADPH + H+ (R01521, EC 1.1.1.47). Catalysed by glucose 1-dehydrogenase: G4Y79_08425.
- 2-Deoxy-D-ribose 5-phosphate <=> D-Glyceraldehyde 3-phosphate. 2-Deoxy-D-ribose 5-phosphate <=> D-Glyceraldehyde 3-phosphate + Acetaldehyde (R01066, EC 4.1.2.4). Catalysed by deoxyribose-phosphate aldolase: deoC (G4Y79_06820).

The pathway described above: Pentose phosphate pathway - Phototrophicus methaneseepsis
KEGG pathway pmet00030
Class: Metabolism > Carbohydrate metabolism

## Modules complete in this genome
- Pentose phosphate pathway (Pentose phosphate cycle) (M00004)
- PRPP biosynthesis, ribose-5P => PRPP (M00005)
- Pentose phosphate pathway, oxidative phase, glucose-6P => ribulose-5P (M00006)
- Pentose phosphate pathway, non-oxidative phase, fructose-6P => ribose-5P (M00007)
